A KEGG organism pathway
Organism: Streptomyces anulatus (Prokaryotes > Bacteria > Actinomycetota > Streptomyces)
The steps and any description are KEGG's general ones. This genome's genes are matched to them by orthology.
Only part of this genome's gene assignments is listed here.

Reactions:
* 1-Hydroxymethylnaphthalene => 1-Naphthaldehyde. 1-Hydroxymethylnaphthalene + NAD+ <=> 1-Naphthaldehyde + NADH + H+ (R06917, EC 1.1.1.1). Catalysed by S-(hydroxymethyl)glutathione dehydrogenase / alcohol dehydrogenase: KZO11_06000, KZO11_09085, KZO11_09855; alcohol dehydrogenase, propanol-preferring: KZO11_01535.
* (2-Naphthyl)methanol => 2-Naphthaldehyde. (2-Naphthyl)methanol + NAD+ <=> 2-Naphthaldehyde + NADH + H+ (R06927, EC 1.1.1.1). Catalysed by S-(hydroxymethyl)glutathione dehydrogenase / alcohol dehydrogenase: KZO11_06000, KZO11_09085, KZO11_09855; alcohol dehydrogenase, propanol-preferring: KZO11_01535.

This pathway is Naphthalene degradation - Streptomyces anulatus.
KEGG pathway sanl00626
Class: Metabolism > Xenobiotics biodegradation and metabolism
